1-deoxy-D-xylulose 5-phosphate biosynthesis in Streptomyces caelestis

Class: Metabolic intermediate biosynthesis. Proteins placed by automatic annotation (unreviewed entries).

Sub-pathway: 1-deoxy-D-xylulose 5-phosphate from D-glyceraldehyde 3-phosphate and pyruvate
Step 1 of 1: 1-deoxy-D-xylulose-5-phosphate synthase (EC 2.2.1.7). Genes: dxs (ADK41_35730, A0A0M9X5E9), dxs (ADK41_26030, A0A0N0S5N0), dxs (HDA41_007080, A0A7W9HBU9), dxs (HDA41_006142, A0A7W9LW30)
  D-glyceraldehyde 3-phosphate + pyruvate + H(+) = 1-deoxy-D-xylulose 5-phosphate + CO2 [RHEA:12605]
